L-isoleucine biosynthesis in Streptomyces bungoensis

Class: Amino-acid biosynthesis. Proteins placed by automatic annotation (unreviewed entries).

Sub-pathway: 2-oxobutanoate from pyruvate
Step 1 of 3: (R)-citramalate synthase (EC 2.3.3.21). Genes: AQJ66_23115 (A0A124I2X5)
  pyruvate + acetyl-CoA + H2O = (3R)-citramalate + CoA + H(+) [RHEA:19045]

Sub-pathway: L-isoleucine from 2-oxobutanoate
Step 1 of 4: acetolactate synthase (EC 2.2.1.6). Genes: AQJ66_23045 (A0A101SXE8), AQJ66_23040 (A0A117RBS2)
  2 pyruvate + H(+) = (2S)-2-acetolactate + CO2 [RHEA:25249]
Step 2 of 4: ketol-acid reductoisomerase (NADP(+)) (EC 1.1.1.86); ketol-acid reductoisomerase [NAD(P)(+)] (EC 1.1.1.383). Genes: ilvC (AQJ66_23050, A0A117RBR4)
  (2R)-2,3-dihydroxy-3-methylbutanoate + NADP(+) = (2S)-2-acetolactate + NADPH + H(+) [RHEA:22068]
  (2R,3R)-2,3-dihydroxy-3-methylpentanoate + NADP(+) = (S)-2-ethyl-2-hydroxy-3-oxobutanoate + NADPH + H(+) [RHEA:13493]
Step 3 of 4: dihydroxy-acid dehydratase (EC 4.2.1.9). Genes: ilvD (AQJ66_33550, A0A124I1H9)
  (2R,3R)-2,3-dihydroxy-3-methylpentanoate = (S)-3-methyl-2-oxopentanoate + H2O [RHEA:27694]
  (2R)-2,3-dihydroxy-3-methylbutanoate = 3-methyl-2-oxobutanoate + H2O [RHEA:24809]
Step 4 of 4: branched-chain-amino-acid transaminase (EC 2.6.1.42). Genes: AQJ66_23090 (A0A101SXF8)
  L-valine + 2-oxoglutarate = 3-methyl-2-oxobutanoate + L-glutamate [RHEA:24813]
  L-leucine + 2-oxoglutarate = 4-methyl-2-oxopentanoate + L-glutamate [RHEA:18321]
  L-isoleucine + 2-oxoglutarate = (S)-3-methyl-2-oxopentanoate + L-glutamate [RHEA:24801]
